LOC105179200 targets
Sesamum indicum, PlantRegMap

Product: ethylene-responsive transcription factor 5
Method: promoter motif matches that lie in conserved elements or pass the FunTFBS conservation filter

Targets with a functional binding site (FunTFBS) (309):
LOC105155178, LOC105155429, LOC105155446, LOC105155530, LOC105155578, LOC105155720, LOC105155904, LOC105155936, LOC105155995, LOC105156112, LOC105156125, LOC105156186, LOC105156194, LOC105156330, LOC105156453, LOC105156461, LOC105156565, LOC105156587, LOC105156643, LOC105156658, LOC105156686, LOC105156779, LOC105156801, LOC105156836, LOC105156916,
LOC105156924, LOC105157037, LOC105157083, LOC105157086, LOC105157168, LOC105157186, LOC105157202, LOC105157205, LOC105157218, LOC105157341, LOC105157355, LOC105157356, LOC105157391, LOC105157605, LOC105157790, LOC105157804, LOC105157861, LOC105157893, LOC105157922, LOC105158155, LOC105158190, LOC105158226, LOC105158248, LOC105158314, LOC105158477,
LOC105158517, LOC105158598, LOC105158643, LOC105158779, LOC105158815, LOC105158926, LOC105159056, LOC105159315, LOC105159323, LOC105159327, LOC105159631, LOC105159864, LOC105160025, LOC105160065, LOC105160088, LOC105160179, LOC105160264, LOC105160304, LOC105160427, LOC105160480, LOC105160484, LOC105160562, LOC105160592, LOC105160774, LOC105160791,
LOC105160876, LOC105160891, LOC105160952, LOC105160968, LOC105161000, LOC105161234, LOC105161304, LOC105161475, LOC105161493, LOC105161613, LOC105161718, LOC105161802, LOC105161838, LOC105161880, LOC105161927, LOC105162018, LOC105162140, LOC105162174, LOC105162283, LOC105162396, LOC105162460, LOC105162461, LOC105162510, LOC105162568, LOC105162614,
LOC105162665, LOC105162749, LOC105162823, LOC105162833, LOC105162866, LOC105162957, LOC105163081, LOC105163113, LOC105163370, LOC105163511, LOC105163519, LOC105163598, LOC105163704, LOC105163751, LOC105163805, LOC105164113, LOC105164252, LOC105164446, LOC105164455, LOC105164494, LOC105164759, LOC105164782, LOC105164813, LOC105164850, LOC105165074,
LOC105165110, LOC105165134, LOC105165135, LOC105165259, LOC105165262, LOC105165267, LOC105165280, LOC105165310, LOC105165329, LOC105165409, LOC105165431, LOC105165707, LOC105165719, LOC105165720, LOC105165739, LOC105165772, LOC105165783, LOC105165812, LOC105165813, LOC105165844, LOC105165932, LOC105165955, LOC105166066, LOC105166109, LOC105166159,
LOC105166278, LOC105166325, LOC105166396, LOC105166499, LOC105166624, LOC105166648, LOC105166681, LOC105166807, LOC105166878, LOC105166938, LOC105167024, LOC105167065, LOC105167077, LOC105167122, LOC105167198, LOC105167202, LOC105167347, LOC105167526, LOC105167531, LOC105167599, LOC105167603, LOC105167731, LOC105167751, LOC105168001, LOC105168090,
LOC105168112, LOC105168136, LOC105168328, LOC105168331, LOC105168425, LOC105168521, LOC105168613, LOC105168627, LOC105168661, LOC105168737, LOC105168970, LOC105169113, LOC105169137, LOC105169244, LOC105169385, LOC105169434, LOC105169463, LOC105169506, LOC105169726, LOC105169883, LOC105169961, LOC105170083, LOC105170236, LOC105170251, LOC105170315,
LOC105170541, LOC105170580, LOC105170581, LOC105170618, LOC105170669, LOC105170764, LOC105170804, LOC105170805, LOC105170928, LOC105170997, LOC105170998, LOC105171089, LOC105171149, LOC105171166, LOC105171188, LOC105171236, LOC105171327, LOC105171441, LOC105171564, LOC105171565, LOC105171652, LOC105171715, LOC105171759, LOC105171828, LOC105172130,
LOC105172444, LOC105172543, LOC105172590, LOC105172671, LOC105172762, LOC105172811, LOC105172866, LOC105172876, LOC105172959, LOC105173119, LOC105173128, LOC105173241, LOC105173282, LOC105173316, LOC105173391, LOC105173513, LOC105173599, LOC105173608, LOC105173685, LOC105173848, LOC105173984, LOC105174046, LOC105174196, LOC105174506, LOC105174628,
LOC105174646, LOC105174670, LOC105174759, LOC105174904, LOC105174913, LOC105174960, LOC105175353, LOC105175411, LOC105175499, LOC105175700, LOC105175705, LOC105175800, LOC105176000, LOC105176192, LOC105176334, LOC105176474, LOC105176598, LOC105176743, LOC105176744, LOC105177091, LOC105177240, LOC105177334, LOC105177366, LOC105177435, LOC105177520,
LOC105177522, LOC105177609, LOC105177633, LOC105177640, LOC105177656, LOC105177674, LOC105177821, LOC105178011, LOC105178382, LOC105178415, LOC105178486, LOC105178749, LOC105178813, LOC105178902, LOC105179032, LOC105179057, LOC105179083, LOC105179298, LOC105179535, LOC105179596, LOC105179680, LOC105179701, LOC105179787, LOC105179934, LOC105180055,
LOC105180250, psbC, rrn4.5, TRNAL-CAA, TRNAM-CAU, TRNAN-GUU, TRNAQ-CUG, TRNAS-AGA, TRNAS-CGA

Targets with a motif in a conserved element (630):
LOC105155372, LOC105155386, LOC105155456, LOC105155466, LOC105155533, LOC105155658, LOC105155668, LOC105155712, LOC105155717, LOC105155821, LOC105155876, LOC105155903, LOC105155935, LOC105155989, LOC105156110, LOC105156111, LOC105156177, LOC105156285, LOC105156312, LOC105156319, LOC105156368, LOC105156376, LOC105156418, LOC105156419, LOC105156487,
LOC105156539, LOC105156575, LOC105156637, LOC105156638, LOC105156642, LOC105156722, LOC105156799, LOC105156880, LOC105156961, LOC105156998, LOC105157019, LOC105157024, LOC105157108, LOC105157131, LOC105157145, LOC105157149, LOC105157155, LOC105157183, LOC105157208, LOC105157250, LOC105157274, LOC105157364, LOC105157395, LOC105157400, LOC105157441,
LOC105157459, LOC105157513, LOC105157571, LOC105157573, LOC105157619, LOC105157625, LOC105157626, LOC105157660, LOC105157701, LOC105157732, LOC105157749, LOC105157777, LOC105157810, LOC105157834, LOC105157837, LOC105157848, LOC105157863, LOC105157926, LOC105157941, LOC105158030, LOC105158082, LOC105158147, LOC105158187, LOC105158260, LOC105158307,
LOC105158316, LOC105158345, LOC105158349, LOC105158360, LOC105158384, LOC105158392, LOC105158399, LOC105158418, LOC105158451, LOC105158457, LOC105158491, LOC105158515, LOC105158529, LOC105158566, LOC105158775, LOC105158795, LOC105158907, LOC105158923, LOC105159001, LOC105159003, LOC105159020, LOC105159027, LOC105159030, LOC105159086, LOC105159151,
LOC105159259, LOC105159280, LOC105159395, LOC105159444, LOC105159491, LOC105159573, LOC105159580, LOC105159612, LOC105159629, LOC105159762, LOC105159777, LOC105159936, LOC105159949, LOC105160026, LOC105160054, LOC105160068, LOC105160140, LOC105160184, LOC105160194, LOC105160202, LOC105160204, LOC105160205, LOC105160220, LOC105160318, LOC105160328,
LOC105160371, LOC105160372, LOC105160400, LOC105160409, LOC105160414, LOC105160424, LOC105160454, LOC105160490, LOC105160499, LOC105160572, LOC105160681, LOC105160682, LOC105160687, LOC105160688, LOC105160690, LOC105160706, LOC105160736, LOC105160769, LOC105160770, LOC105160788, LOC105160809, LOC105160812, LOC105160845, LOC105160860, LOC105160899,
LOC105160906, LOC105160918, LOC105160928, LOC105160964, LOC105160973, LOC105160982, LOC105160989, LOC105161001, LOC105161051, LOC105161062, LOC105161086, LOC105161087, LOC105161111, LOC105161115, LOC105161164, LOC105161184, LOC105161195, LOC105161271, LOC105161291, LOC105161296, LOC105161312, LOC105161319, LOC105161321, LOC105161366, LOC105161410,
LOC105161438, LOC105161473, LOC105161579, LOC105161620, LOC105161706, LOC105161711, LOC105161797, LOC105161847, LOC105161854, LOC105161869, LOC105161871, LOC105161888, LOC105161907, LOC105161915, LOC105161916, LOC105161917, LOC105161946, LOC105162012, LOC105162017, LOC105162158, LOC105162215, LOC105162335, LOC105162346, LOC105162386, LOC105162398,
LOC105162440, LOC105162472, LOC105162509, LOC105162514, LOC105162551, LOC105162599, LOC105162636, LOC105162675, LOC105162713, LOC105162733, LOC105162763, LOC105162903, LOC105162904, LOC105162969, LOC105162971, LOC105162997, LOC105162998, LOC105162999, LOC105163053, LOC105163228, LOC105163272, LOC105163326, LOC105163353, LOC105163360, LOC105163362,
LOC105163384, LOC105163408, LOC105163411, LOC105163447, LOC105163477, LOC105163478, LOC105163563, LOC105163586, LOC105163588, LOC105163626, LOC105163667, LOC105163686, LOC105163687, LOC105163776, LOC105163789, LOC105163832, LOC105163855, LOC105163932, LOC105163981, LOC105164002, LOC105164249, LOC105164255, LOC105164277, LOC105164290, LOC105164303,
LOC105164309, LOC105164422, LOC105164468, LOC105164487, LOC105164495, LOC105164510, LOC105164516, LOC105164630, LOC105164643, LOC105164645, LOC105164688, LOC105164734, LOC105164824, LOC105164825, LOC105164911, LOC105164947, LOC105165085, LOC105165151, LOC105165180, LOC105165183, LOC105165258, LOC105165301, LOC105165343, LOC105165406, LOC105165434,
LOC105165452, LOC105165478, LOC105165509, LOC105165512, LOC105165516, LOC105165594, LOC105165676, LOC105165689, LOC105165843, LOC105165853, LOC105165858, LOC105165863, LOC105165879, LOC105165888, LOC105165987, LOC105166056, LOC105166148, LOC105166167, LOC105166202, LOC105166232, LOC105166235, LOC105166240, LOC105166293, LOC105166323, LOC105166408,
LOC105166429, LOC105166495, LOC105166506, LOC105166508, LOC105166511, LOC105166556, LOC105166583, LOC105166602, LOC105166640, LOC105166645, LOC105166697, LOC105166734, LOC105166798, LOC105166803, LOC105166814, LOC105166835, LOC105166907, LOC105166924, LOC105166929, LOC105166936, LOC105166937, LOC105167016, LOC105167040, LOC105167081, LOC105167104,
LOC105167205, LOC105167216, LOC105167217, LOC105167267, LOC105167436, LOC105167450, LOC105167523, LOC105167542, LOC105167573, LOC105167574, LOC105167577, LOC105167578, LOC105167593, LOC105167626, LOC105167640, LOC105167659, LOC105167854, LOC105167981, LOC105167991, LOC105168215, LOC105168256, LOC105168327, LOC105168360, LOC105168376, LOC105168378,
LOC105168379, LOC105168383, LOC105168410, LOC105168430, LOC105168462, LOC105168575, LOC105168594, LOC105168717, LOC105168744, LOC105168756, LOC105168795, LOC105168812, LOC105168815, LOC105169045, LOC105169118, LOC105169214, LOC105169312, LOC105169341, LOC105169346, LOC105169373, LOC105169396, LOC105169401, LOC105169415, LOC105169424, LOC105169425,
LOC105169504, LOC105169540, LOC105169548, LOC105169741, LOC105169769, LOC105169790, LOC105169887, LOC105169915, LOC105169973, LOC105169981, LOC105170063, LOC105170064, LOC105170069, LOC105170092, LOC105170142, LOC105170144, LOC105170299, LOC105170306, LOC105170327, LOC105170477, LOC105170478, LOC105170517, LOC105170626, LOC105170684, LOC105170690,
LOC105170716, LOC105170725, LOC105170786, LOC105170890, LOC105170919, LOC105171017, LOC105171030, LOC105171063, LOC105171153, LOC105171161, LOC105171227, LOC105171270, LOC105171310, LOC105171314, LOC105171385, LOC105171576, LOC105171721, LOC105171752, LOC105171762, LOC105171789, LOC105171804, LOC105171833, LOC105172009, LOC105172020, LOC105172074,
LOC105172105, LOC105172108, LOC105172219, LOC105172223, LOC105172269, LOC105172395, LOC105172438, LOC105172459, LOC105172473, LOC105172477, LOC105172498, LOC105172550, LOC105172645, LOC105172701, LOC105172706, LOC105172840, LOC105172891, LOC105172961, LOC105173024, LOC105173049, LOC105173085, LOC105173144, LOC105173184, LOC105173280, LOC105173375,
LOC105173411, LOC105173449, LOC105173461, LOC105173463, LOC105173590, LOC105173626, LOC105173630, LOC105173675, LOC105173680, LOC105173709, LOC105173829, LOC105173835, LOC105173842, LOC105173863, LOC105173887, LOC105173977, LOC105173978, LOC105174053, LOC105174081, LOC105174123, LOC105174124, LOC105174139, LOC105174159, LOC105174164, LOC105174201,
LOC105174245, LOC105174247, LOC105174272, LOC105174409, LOC105174415, LOC105174418, LOC105174442, LOC105174622, LOC105174645, LOC105174665, LOC105174724, LOC105174745, LOC105174747, LOC105174816, LOC105174817, LOC105174876, LOC105174989, LOC105174992, LOC105175001, LOC105175049, LOC105175095, LOC105175098, LOC105175152, LOC105175170, LOC105175236,
LOC105175343, LOC105175344, LOC105175359, LOC105175373, LOC105175447, LOC105175510, LOC105175543, LOC105175592, LOC105175635, LOC105175722, LOC105175883, LOC105175900, LOC105175948, LOC105175981, LOC105175992, LOC105176009, LOC105176072, LOC105176088, LOC105176099, LOC105176160, LOC105176163, LOC105176188, LOC105176225, LOC105176245, LOC105176271,
LOC105176275, LOC105176295, LOC105176321, LOC105176328, LOC105176329, LOC105176335, LOC105176357, LOC105176398, LOC105176490, LOC105176500, LOC105176621, LOC105176746, LOC105176792, LOC105176933, LOC105176940, LOC105176960, LOC105177029, LOC105177057, LOC105177237, LOC105177342, LOC105177391, LOC105177419, LOC105177478, LOC105177504, LOC105177509,
LOC105177524, LOC105177526, LOC105177601, LOC105177622, LOC105177653, LOC105177757, LOC105177758, LOC105177817, LOC105177999, LOC105178056, LOC105178081, LOC105178085, LOC105178337, LOC105178346, LOC105178374, LOC105178430, LOC105178559, LOC105178599, LOC105178627, LOC105178689, LOC105178715, LOC105178725, LOC105178742, LOC105178794, LOC105178835,
LOC105178841, LOC105178851, LOC105178864, LOC105178901, LOC105178926, LOC105179069, LOC105179084, LOC105179172, LOC105179183, LOC105179209, LOC105179239, LOC105179248, LOC105179272, LOC105179346, LOC105179397, LOC105179506, LOC105179532, LOC105179555, LOC105179630, LOC105179643, LOC105179693, LOC105179774, LOC105179835, LOC105179836, LOC105179838,
LOC105179839, LOC105179903, LOC105179908, LOC105179920, LOC105179925, LOC105179952, LOC105179993, LOC105180040, LOC105180041, LOC105180068, LOC105180106, LOC105180241, LOC105180251, TRNAC-GCA, TRNAF-GAA, TRNAG-UCC, TRNAI-AAU, TRNAI-UAU, TRNAK-CUU, TRNAK-UUU, TRNAL-UAA, TRNAQ-UUG, TRNAR-ACG, TRNAR-CCU, TRNAT-AGU,
TRNAT-CGU, TRNAT-UGU, TRNAV-AAC, TRNAV-CAC, TRNAV-UAC
